Metabolism of xenobiotics by cytochrome P450 in Candidatus Bacteroides intestinigallinarum
Subsystem of 2838470.7 (emmamglass/ProbioticsAndWomensHealth), a genome-scale metabolic model of Candidatus Bacteroides intestinigallinarum. It holds 20 reactions and 2 genes.
The model file names no subsystems; reactions are grouped by the subsystem or pathway that their identifiers have in BiGG, VMH, KEGG or MetaCyc, so a group may be only a fragment of its pathway.
The model names genes by KEGG entries, such as bfr:BF1290. These are probably homologs, not this organism's own genes.

reaction | equation | compartment | EC | gene rule | PMID
Trichloroethanol:NAD+ oxidoreductase | Chloral hydrate + NADH + H+ <-> Trichloroethanol + H2O + NAD | cytosol | 1.1.1.1 | bfr:BF1290 | -
glutathione-S-transferase | 2,3-Epoxyaflatoxin B1 + GSH <-> Aflatoxin B1exo-8,9-epoxide-GSH | cytosol | 2.5.1.18 | mrm:A7982_02346 | -
1,1-Dichloroethylene-Epoxide:Glutathione S-(Chloroepoxyethyl)Transferase [2-(S-Glutathionyl)Acetyl-Chloride-Forming] | 2,2-Dichlorooxirane + GSH <-> 2-(S-Glutathionyl)acetyl chloride + H+ + Cl- | cytosol | 2.5.1.18 | mrm:A7982_02346 | -
Trichloroethene:Glutathione S-(1,2-Dichlorovinyl)Transferase | TCE + GSH <-> DCVG + H+ + Cl- | cytosol | 2.5.1.18 | mrm:A7982_02346 | -
2-(S-Glutathionyl)Acetyl-Chloride:Glutathione 2-(S-Glutathionyl)Acetyltransferase | GSH + 2-(S-Glutathionyl)acetyl chloride <-> 2-(S-Glutathionyl)acetyl glutathione + H+ + Cl- | cytosol | 2.5.1.18 | mrm:A7982_02346 | -
Chloroacetyl-Chloride:Glutathione S-Chloroacetyltransferase | Chloroacetyl chloride + GSH <-> S-(2-Chloroacetyl)glutathione + H+ + Cl- | cytosol | 2.5.1.18 | mrm:A7982_02346 | -
1-Nitro-5-Hydroxy-6-Glutathionyl-5,6-Dihydronaphthalene Glutathione-Lyase (Epoxide-Forming) | 1-Nitronaphthalene-5,6-oxide + GSH <-> 1-Nitro-5-hydroxy-6-glutathionyl-5,6-dihydronaphthalene | cytosol | 2.5.1.18 | mrm:A7982_02346 | -
1-Nitro-7-Hydroxy-8-Glutathionyl-7,8-Dihydronaphthalene Glutathione-Lyase (Epoxide-Forming) | 1-Nitronaphthalene-7,8-oxide + GSH <-> 1-Nitro-7-hydroxy-8-glutathionyl-7,8-dihydronaphthalene | cytosol | 2.5.1.18 | mrm:A7982_02346 | -
2,3-Dihydro-2-S-Glutathionyl-3-Hydroxy Bromobenzene Glutathione-Lyase (Epoxide-Forming) | Bromobenzene-2,3-oxide + GSH <-> 2,3-Dihydro-2-S-glutathionyl-3-hydroxy bromobenzene | cytosol | 2.5.1.18 | mrm:A7982_02346 | -
7,8-dihydro-7-hydroxy-8-S-glutathionyl-benzo[a]pyrene hydrolase | Benzo[a]pyrene-cis-7,8-dihydrodiol + GSH <-> 7,8-Dihydro-7-hydroxy-8-S-glutathionyl-benzo[a]pyrene + H2O | cytosol | 2.5.1.18 | mrm:A7982_02346 | -
(1S)-Hydroxy-(2S)-Glutathionyl-1,2-Dihydronaphthalene Glutathione-Lyase (Epoxide-Forming) | (1S,2R)-Naphthalene epoxide + GSH <-> (1S)-Hydroxy-(2S)-glutathionyl-1,2-dihydronaphthalene | cytosol | 2.5.1.18 | mrm:A7982_02346 | -
S-(2,2-Dichloro-1-Hydroxy)Ethyl-Glutathione 2,2-Dichloroacetaldehyde-Lyase (Glutathione-Forming) | 2,2-Dichloroacetaldehyde + GSH <-> S-(2,2-Dichloro-1-hydroxy)ethyl glutathione | cytosol | 2.5.1.18 | mrm:A7982_02346 | -
4,5-Dihydro-4-Hydroxy-5-S-Glutathionyl-Benzo[A]Pyrene Glutathione-Lyase (Epoxide-Forming) | Benzo[a]pyrene-4,5-oxide + GSH <-> 4,5-Dihydro-4-hydroxy-5-S-glutathionyl-benzo[a]pyrene | cytosol | 2.5.1.18 | mrm:A7982_02346 | -
2-Bromoacetaldehyde:Glutathione S-(Formylmethyl)Transferase | 2-Bromoacetaldehyde + GSH <-> HBr + S-(Formylmethyl)glutathione + H+ | cytosol | 2.5.1.18 | mrm:A7982_02346 | -
1,2-Dibromoethane:Glutathione Ethylenetransferase | 1,2-Dibromoethane + GSH <-> Glutathione episulfonium ion + H+ + 2 HBr | cytosol | 2.5.1.18 | mrm:A7982_02346 | -
(1R)-Glutathionyl-(2R)-Hydroxy-1,2-Dihydronaphthalene Glutathione-Lyase (Epoxide-Forming) | GSH + (1S,2R)-Naphthalene epoxide <-> (1R)-Glutathionyl-(2R)-hydroxy-1,2-dihydronaphthalene | cytosol | 2.5.1.18 | mrm:A7982_02346 | -
3,4-Dihydro-3-Hydroxy-4-S-Glutathionyl Bromobenzene Glutathione-Lyase (Epoxide-Forming) | Bromobenzene-3,4-oxide + GSH <-> 3,4-Dihydro-3-hydroxy-4-S-glutathionyl bromobenzene | cytosol | 2.5.1.18 | mrm:A7982_02346 | -
1-Nitro-5-Glutathionyl-6-Hydroxy-5,6-Dihydronaphthalene Glutathione-Lyase (Epoxide-Forming) | GSH + 1-Nitronaphthalene-5,6-oxide <-> 1-Nitro-5-glutathionyl-6-hydroxy-5,6-dihydronaphthalene | cytosol | 2.5.1.18 | mrm:A7982_02346 | -
(1R)-Hydroxy-(2R)-Glutathionyl-1,2-Dihydronaphthalene Glutathione-Lyase (Epoxide-Forming) | (1R,2S)-Naphthalene epoxide + GSH <-> (1R)-Hydroxy-(2R)-glutathionyl-1,2-dihydronaphthalene | cytosol | 2.5.1.18 | mrm:A7982_02346 | -
1-Nitro-7-Glutathionyl-8-Hydroxy-7,8-Dihydronaphthalene Glutathione-Lyase (Epoxide-Forming) | GSH + 1-Nitronaphthalene-7,8-oxide <-> 1-Nitro-7-glutathionyl-8-hydroxy-7,8-dihydronaphthalene | cytosol | 2.5.1.18 | mrm:A7982_02346 | -